Lipid metabolism > fatty acid biosynthesis > mitochondrial fatty acid synthase (mtFAS) system
Fragaria vesca, MapMan bin assignment (PLAZA 5.0)

Identifier: 5.1.5
Parent bin: Lipid metabolism > fatty acid biosynthesis
Child terms with annotated genes: Lipid metabolism > fatty acid biosynthesis > mitochondrial fatty acid synthase (mtFAS) system > acyl carrier protein (mtACP) (5); Lipid metabolism > fatty acid biosynthesis > mitochondrial fatty acid synthase (mtFAS) system > phosphopantetheinyl transferase (mtPPT) (2); Lipid metabolism > fatty acid biosynthesis > mitochondrial fatty acid synthase (mtFAS) system > malonyl-CoA synthetase (mtMCS) (1); Lipid metabolism > fatty acid biosynthesis > mitochondrial fatty acid synthase (mtFAS) system > malonyl-CoA:ACP transacylase (MCAT) (1); Lipid metabolism > fatty acid biosynthesis > mitochondrial fatty acid synthase (mtFAS) system > ketoacyl-ACP synthase (mtKAS) (1); Lipid metabolism > fatty acid biosynthesis > mitochondrial fatty acid synthase (mtFAS) system > hydroxyacyl-ACP dehydratase (mtHD) (1); Lipid metabolism > fatty acid biosynthesis > mitochondrial fatty acid synthase (mtFAS) system > enoyl-ACP reductase (mtER) (1)

Lipid metabolism > fatty acid biosynthesis > mitochondrial fatty acid synthase (mtFAS) system > acyl carrier protein (mtACP) (5):
- FvH4_3g00380
- FvH4_3g15590
- FvH4_4g13840
- FvH4_6g00220
- FvH4_7g08760

Lipid metabolism > fatty acid biosynthesis > mitochondrial fatty acid synthase (mtFAS) system > phosphopantetheinyl transferase (mtPPT) (2):
- FvH4_4g11630
- FvH4_6g19140

Lipid metabolism > fatty acid biosynthesis > mitochondrial fatty acid synthase (mtFAS) system > malonyl-CoA synthetase (mtMCS) (1):
FvH4_6g31860

Lipid metabolism > fatty acid biosynthesis > mitochondrial fatty acid synthase (mtFAS) system > malonyl-CoA:ACP transacylase (MCAT) (1):
FvH4_3g39690

Lipid metabolism > fatty acid biosynthesis > mitochondrial fatty acid synthase (mtFAS) system > ketoacyl-ACP synthase (mtKAS) (1):
FvH4_6g41780

Lipid metabolism > fatty acid biosynthesis > mitochondrial fatty acid synthase (mtFAS) system > hydroxyacyl-ACP dehydratase (mtHD) (1):
- FvH4_3g33270

Lipid metabolism > fatty acid biosynthesis > mitochondrial fatty acid synthase (mtFAS) system > enoyl-ACP reductase (mtER) (1):
FvH4_3g34120
